L-homocysteine biosynthesis in Tepidimonas alkaliphilus

Class: Amino-acid biosynthesis. Proteins placed by automatic annotation (unreviewed entries).

Sub-pathway: L-homocysteine from S-adenosyl-L-homocysteine
Step 1 of 1: adenosylhomocysteinase (EC 3.13.2.1). Genes: ahcY (Talka_01027, A0A554W977)
  S-adenosyl-L-homocysteine + H2O = L-homocysteine + adenosine [RHEA:21708]
